Clusters of the STRING functional association network
Organism: Aegilops tauschii

E3 ubiquitin ligase RBR family, and PAS-associated, C-terminal: A0A453ASG2 (RBR-type E3 ubiquitin transferase); A0A453B599 (RBR-type E3 ubiquitin transferase); A0A453CUP3 (Ubiquinol oxidase); A0A453DAD5 (RBR-type E3 ubiquitin transferase); A0A453DAK6 (RBR-type E3 ubiquitin transferase); A0A453DD06 (RBR-type E3 ubiquitin transferase); A0A453DD55 (RBR-type E3 ubiquitin transferase); A0A453E7R4 (Uncharacterized protein); A0A453EAR8 (PB1 domain-containing protein); A0A453GY68 (Protein kinase domain-containing protein); A0A453HCK8 (RBR-type E3 ubiquitin transferase); A0A453HCZ7 (RBR-type E3 ubiquitin transferase); A0A453HD63 (RBR-type E3 ubiquitin transferase); A0A453IKC9 (RBR-type E3 ubiquitin transferase); A0A453KEW8 (RBR-type E3 ubiquitin transferase); A0A453KVC5 (RBR-type E3 ubiquitin transferase); A0A453KWZ1 (RBR-type E3 ubiquitin transferase); A0A453L320 (Protein kinase domain-containing protein); A0A453LB38 (RBR-type E3 ubiquitin transferase); A0A453LM39 (RBR-type E3 ubiquitin transferase); A0A453LU76 (Uncharacterized protein); A0A453LYJ0 (RBR-type E3 ubiquitin transferase); A0A453M7A7 (Uncharacterized protein); A0A453MXZ7 (Protein kinase domain-containing protein); A0A453N9P3 (RBR-type E3 ubiquitin transferase); A0A453P8G0 (RBR-type E3 ubiquitin transferase); A0A453PF38 (Peptidase_S15 domain-containing protein); A0A453PRP1 (Uncharacterized protein); A0A453Q7Q3 (RBR-type E3 ubiquitin transferase); A0A453R031 (BHLH domain-containing protein); A0A453R0F1 (Uncharacterized protein); A0A453RPD4 (RBR-type E3 ubiquitin transferase); A0A453RVV0 (Protein kinase domain-containing protein); A0A453SQ42 (RBR-type E3 ubiquitin transferase)
E3 ubiquitin ligase RBR family, and PAS-associated, C-terminal: A0A453ASG2 (RBR-type E3 ubiquitin transferase); A0A453B599 (RBR-type E3 ubiquitin transferase); A0A453DAD5 (RBR-type E3 ubiquitin transferase); A0A453DAK6 (RBR-type E3 ubiquitin transferase); A0A453DD06 (RBR-type E3 ubiquitin transferase); A0A453DD55 (RBR-type E3 ubiquitin transferase); A0A453HCK8 (RBR-type E3 ubiquitin transferase); A0A453HCZ7 (RBR-type E3 ubiquitin transferase); A0A453HD63 (RBR-type E3 ubiquitin transferase); A0A453IKC9 (RBR-type E3 ubiquitin transferase); A0A453KEW8 (RBR-type E3 ubiquitin transferase); A0A453KVC5 (RBR-type E3 ubiquitin transferase); A0A453KWZ1 (RBR-type E3 ubiquitin transferase); A0A453L320 (Protein kinase domain-containing protein); A0A453LB38 (RBR-type E3 ubiquitin transferase); A0A453LM39 (RBR-type E3 ubiquitin transferase); A0A453LU76 (Uncharacterized protein); A0A453LYJ0 (RBR-type E3 ubiquitin transferase); A0A453M7A7 (Uncharacterized protein); A0A453MXZ7 (Protein kinase domain-containing protein); A0A453N9P3 (RBR-type E3 ubiquitin transferase); A0A453P8G0 (RBR-type E3 ubiquitin transferase); A0A453PF38 (Peptidase_S15 domain-containing protein); A0A453Q7Q3 (RBR-type E3 ubiquitin transferase); A0A453R031 (BHLH domain-containing protein); A0A453R0F1 (Uncharacterized protein); A0A453RPD4 (RBR-type E3 ubiquitin transferase); A0A453RVV0 (Protein kinase domain-containing protein); A0A453SQ42 (RBR-type E3 ubiquitin transferase)
E3 ubiquitin ligase RBR family: A0A453ASG2 (RBR-type E3 ubiquitin transferase); A0A453B599 (RBR-type E3 ubiquitin transferase); A0A453DAD5 (RBR-type E3 ubiquitin transferase); A0A453DAK6 (RBR-type E3 ubiquitin transferase); A0A453DD06 (RBR-type E3 ubiquitin transferase); A0A453DD55 (RBR-type E3 ubiquitin transferase); A0A453HCK8 (RBR-type E3 ubiquitin transferase); A0A453HCZ7 (RBR-type E3 ubiquitin transferase); A0A453HD63 (RBR-type E3 ubiquitin transferase); A0A453IKC9 (RBR-type E3 ubiquitin transferase); A0A453KEW8 (RBR-type E3 ubiquitin transferase); A0A453KVC5 (RBR-type E3 ubiquitin transferase); A0A453LB38 (RBR-type E3 ubiquitin transferase); A0A453LM39 (RBR-type E3 ubiquitin transferase); A0A453LYJ0 (RBR-type E3 ubiquitin transferase); A0A453M7A7 (Uncharacterized protein); A0A453N9P3 (RBR-type E3 ubiquitin transferase); A0A453P8G0 (RBR-type E3 ubiquitin transferase); A0A453PF38 (Peptidase_S15 domain-containing protein); A0A453Q7Q3 (RBR-type E3 ubiquitin transferase); A0A453R031 (BHLH domain-containing protein); A0A453R0F1 (Uncharacterized protein); A0A453RPD4 (RBR-type E3 ubiquitin transferase); A0A453SQ42 (RBR-type E3 ubiquitin transferase)
E3 ubiquitin ligase RBR family: A0A453ASG2 (RBR-type E3 ubiquitin transferase); A0A453DAD5 (RBR-type E3 ubiquitin transferase); A0A453DAK6 (RBR-type E3 ubiquitin transferase); A0A453DD06 (RBR-type E3 ubiquitin transferase); A0A453DD55 (RBR-type E3 ubiquitin transferase); A0A453HCK8 (RBR-type E3 ubiquitin transferase); A0A453HCZ7 (RBR-type E3 ubiquitin transferase); A0A453HD63 (RBR-type E3 ubiquitin transferase); A0A453IKC9 (RBR-type E3 ubiquitin transferase); A0A453KVC5 (RBR-type E3 ubiquitin transferase); A0A453LB38 (RBR-type E3 ubiquitin transferase); A0A453LM39 (RBR-type E3 ubiquitin transferase); A0A453M7A7 (Uncharacterized protein); A0A453N9P3 (RBR-type E3 ubiquitin transferase); A0A453Q7Q3 (RBR-type E3 ubiquitin transferase); A0A453R031 (BHLH domain-containing protein); A0A453R0F1 (Uncharacterized protein); A0A453RPD4 (RBR-type E3 ubiquitin transferase); A0A453SQ42 (RBR-type E3 ubiquitin transferase)
E3 ubiquitin ligase RBR family: A0A453ASG2 (RBR-type E3 ubiquitin transferase); A0A453DD06 (RBR-type E3 ubiquitin transferase); A0A453DD55 (RBR-type E3 ubiquitin transferase); A0A453HCK8 (RBR-type E3 ubiquitin transferase); A0A453HCZ7 (RBR-type E3 ubiquitin transferase); A0A453HD63 (RBR-type E3 ubiquitin transferase); A0A453KVC5 (RBR-type E3 ubiquitin transferase); A0A453LB38 (RBR-type E3 ubiquitin transferase); A0A453LM39 (RBR-type E3 ubiquitin transferase); A0A453N9P3 (RBR-type E3 ubiquitin transferase); A0A453R031 (BHLH domain-containing protein); A0A453RPD4 (RBR-type E3 ubiquitin transferase); A0A453SQ42 (RBR-type E3 ubiquitin transferase)
E3 ubiquitin ligase RBR family: A0A453DD06 (RBR-type E3 ubiquitin transferase); A0A453DD55 (RBR-type E3 ubiquitin transferase); A0A453HCK8 (RBR-type E3 ubiquitin transferase); A0A453KVC5 (RBR-type E3 ubiquitin transferase); A0A453LM39 (RBR-type E3 ubiquitin transferase)
Mixed, incl. Oligoribonuclease, and RNA exonuclease 1-like, exonuclease domain: A0A452YSK0 (Str_synth domain-containing protein); A0A453B5V8 (Uncharacterized protein); A0A453BRR5 (Exonuclease domain-containing protein); A0A453D7P3 (Exonuclease domain-containing protein); A0A453FNE4 (Exonuclease domain-containing protein); A0A453IGA6 (Str_synth domain-containing protein); A0A453J361 (Uncharacterized protein); A0A453Q473 (Exonuclease domain-containing protein); A0A453QL35 (Str_synth domain-containing protein); A0A453QL40 (Str_synth domain-containing protein); A0A453SKD4 (Str_synth domain-containing protein)
Oligoribonuclease, and RNA exonuclease 1-like, exonuclease domain: A0A453BRR5 (Exonuclease domain-containing protein); A0A453D7P3 (Exonuclease domain-containing protein); A0A453FNE4 (Exonuclease domain-containing protein); A0A453J361 (Uncharacterized protein); A0A453Q473 (Exonuclease domain-containing protein); A0A453QL35 (Str_synth domain-containing protein)
Mixed, incl. Remodeling and spacing factor 1-like, and Protein phosphopantetheinylation: A0A452XR46 (RBR-type E3 ubiquitin transferase); A0A452YBL3 (RING-type domain-containing protein); A0A453A604 (Uncharacterized protein); A0A453CWG1 (RBR-type E3 ubiquitin transferase); A0A453E8M1 (Uncharacterized protein)
Mixed, incl. U4/U6 x U5 tri-snRNP complex, and U6 snRNA binding: A0A452XEP7 (WD_REPEATS_REGION domain-containing protein); A0A452XLR6 (Tr-type G domain-containing protein); A0A452Y957 (Uncharacterized protein); A0A452YHF8 (Uncharacterized protein); A0A452YKG4 (Uncharacterized protein); LSM5 (U6 snRNA-associated Sm-like protein LSm5); A0A452ZIT9 (Uncharacterized protein); A0A452ZSX3 (Nop domain-containing protein); A0A452ZZT1 (Uncharacterized protein); LSM8 (U6 snRNA-associated Sm-like protein LSm8); A0A453B4T0 (WD_REPEATS_REGION domain-containing protein); A0A453BNH2 (Prp31_C domain-containing protein); A0A453BVC1 (Sm domain-containing protein); A0A453D415 (PRP8_domainIV domain-containing protein); A0A453DAP9 (Sm domain-containing protein); A0A453DFY1 (Uncharacterized protein); A0A453DHR5 (Uncharacterized protein); A0A453ECN1 (Uncharacterized protein); LSM4 (U6 snRNA-associated Sm-like protein LSm4); LSM3 (U6 snRNA-associated Sm-like protein LSm3); A0A453GD95 (PRP8_domainIV domain-containing protein); A0A453GLF2 (Helicase C-terminal domain-containing protein); A0A453GUX0 (Small nuclear ribonucleoprotein Sm D2); A0A453H6K7 (Uncharacterized protein); A0A453H700 (Protein kinase domain-containing protein); A0A453HDS6 (Uncharacterized protein); A0A453HRM5 (Ubiquitin-like domain-containing protein); A0A453I026 (WD_REPEATS_REGION domain-containing protein); A0A453I5J6 (Uncharacterized protein); A0A453IMY8 (Uncharacterized protein); A0A453J3B5 (Uncharacterized protein); A0A453J3U1 (Uncharacterized protein); A0A453JEQ2 (Protein kinase domain-containing protein); A0A453JMU5 (DUF1618 domain-containing protein); A0A453JN24 (DUF1618 domain-containing protein); A0A453KAT3 (Ubiquitin-like domain-containing protein); A0A453KHT4 (Uncharacterized protein); A0A453KQ35 (MPN domain-containing protein); A0A453KR60 (Uncharacterized protein); A0A453M7W8 (Peptidyl-prolyl cis-trans isomerase); A0A453M8U2 (Uncharacterized protein); A0A453MBY4 (Uncharacterized protein); A0A453MJ40 (WD_REPEATS_REGION domain-containing protein); A0A453MSA0 (Uncharacterized protein); A0A453N0H7 (Uncharacterized protein); A0A453N3P1 (Small nuclear ribonucleoprotein E); A0A453NIJ6 (Sm domain-containing protein); A0A453P254 (Uncharacterized protein); A0A453P406 (RRM domain-containing protein); A0A453PV00 (SNRNP27 domain-containing protein); A0A453Q1D5 (Uncharacterized protein); A0A453QDH5 (Uncharacterized protein); A0A453QLN7 (Uncharacterized protein); A0A453QU93 (MPN domain-containing protein); A0A453R8X1 (Uncharacterized protein); A0A453RXN0 (Sm-like protein LSM2); A0A453SBN0 (Sm domain-containing protein); A0A453SG61 (Tr-type G domain-containing protein); A0A453T3E8 (WD_REPEATS_REGION domain-containing protein)
Mixed, incl. U4/U6 x U5 tri-snRNP complex, and U6 snRNA binding: A0A452XEP7 (WD_REPEATS_REGION domain-containing protein); A0A452XLR6 (Tr-type G domain-containing protein); A0A452Y957 (Uncharacterized protein); A0A452YKG4 (Uncharacterized protein); LSM5 (U6 snRNA-associated Sm-like protein LSm5); A0A452ZIT9 (Uncharacterized protein); A0A452ZSX3 (Nop domain-containing protein); A0A452ZZT1 (Uncharacterized protein); LSM8 (U6 snRNA-associated Sm-like protein LSm8); A0A453B4T0 (WD_REPEATS_REGION domain-containing protein); A0A453BNH2 (Prp31_C domain-containing protein); A0A453BVC1 (Sm domain-containing protein); A0A453D415 (PRP8_domainIV domain-containing protein); A0A453DAP9 (Sm domain-containing protein); A0A453DFY1 (Uncharacterized protein); A0A453DHR5 (Uncharacterized protein); A0A453ECN1 (Uncharacterized protein); LSM4 (U6 snRNA-associated Sm-like protein LSm4); LSM3 (U6 snRNA-associated Sm-like protein LSm3); A0A453GD95 (PRP8_domainIV domain-containing protein); A0A453GLF2 (Helicase C-terminal domain-containing protein); A0A453GUX0 (Small nuclear ribonucleoprotein Sm D2); A0A453H6K7 (Uncharacterized protein); A0A453HDS6 (Uncharacterized protein); A0A453HRM5 (Ubiquitin-like domain-containing protein); A0A453I026 (WD_REPEATS_REGION domain-containing protein); A0A453I5J6 (Uncharacterized protein); A0A453IMY8 (Uncharacterized protein); A0A453J3B5 (Uncharacterized protein); A0A453J3U1 (Uncharacterized protein); A0A453JMU5 (DUF1618 domain-containing protein); A0A453JN24 (DUF1618 domain-containing protein); A0A453KHT4 (Uncharacterized protein); A0A453KQ35 (MPN domain-containing protein); A0A453KR60 (Uncharacterized protein); A0A453M7W8 (Peptidyl-prolyl cis-trans isomerase); A0A453M8U2 (Uncharacterized protein); A0A453MJ40 (WD_REPEATS_REGION domain-containing protein); A0A453MSA0 (Uncharacterized protein); A0A453N0H7 (Uncharacterized protein); A0A453N3P1 (Small nuclear ribonucleoprotein E); A0A453NIJ6 (Sm domain-containing protein); A0A453P254 (Uncharacterized protein); A0A453P406 (RRM domain-containing protein); A0A453PV00 (SNRNP27 domain-containing protein); A0A453Q1D5 (Uncharacterized protein); A0A453QDH5 (Uncharacterized protein); A0A453QLN7 (Uncharacterized protein); A0A453QU93 (MPN domain-containing protein); A0A453R8X1 (Uncharacterized protein); A0A453RXN0 (Sm-like protein LSM2); A0A453SBN0 (Sm domain-containing protein); A0A453SG61 (Tr-type G domain-containing protein); A0A453T3E8 (WD_REPEATS_REGION domain-containing protein)
Mixed, incl. U4/U6 x U5 tri-snRNP complex, and U6 snRNA binding: A0A452XEP7 (WD_REPEATS_REGION domain-containing protein); A0A452Y957 (Uncharacterized protein); A0A452YKG4 (Uncharacterized protein); LSM5 (U6 snRNA-associated Sm-like protein LSm5); A0A452ZIT9 (Uncharacterized protein); A0A452ZSX3 (Nop domain-containing protein); A0A452ZZT1 (Uncharacterized protein); LSM8 (U6 snRNA-associated Sm-like protein LSm8); A0A453B4T0 (WD_REPEATS_REGION domain-containing protein); A0A453BNH2 (Prp31_C domain-containing protein); A0A453BVC1 (Sm domain-containing protein); A0A453D415 (PRP8_domainIV domain-containing protein); A0A453DAP9 (Sm domain-containing protein); A0A453DFY1 (Uncharacterized protein); A0A453DHR5 (Uncharacterized protein); A0A453ECN1 (Uncharacterized protein); LSM4 (U6 snRNA-associated Sm-like protein LSm4); LSM3 (U6 snRNA-associated Sm-like protein LSm3); A0A453GLF2 (Helicase C-terminal domain-containing protein); A0A453GUX0 (Small nuclear ribonucleoprotein Sm D2); A0A453H6K7 (Uncharacterized protein); A0A453I026 (WD_REPEATS_REGION domain-containing protein); A0A453J3B5 (Uncharacterized protein); A0A453J3U1 (Uncharacterized protein); A0A453JN24 (DUF1618 domain-containing protein); A0A453KHT4 (Uncharacterized protein); A0A453KQ35 (MPN domain-containing protein); A0A453KR60 (Uncharacterized protein); A0A453M7W8 (Peptidyl-prolyl cis-trans isomerase); A0A453M8U2 (Uncharacterized protein); A0A453MJ40 (WD_REPEATS_REGION domain-containing protein); A0A453MSA0 (Uncharacterized protein); A0A453N0H7 (Uncharacterized protein); A0A453N3P1 (Small nuclear ribonucleoprotein E); A0A453NIJ6 (Sm domain-containing protein); A0A453P254 (Uncharacterized protein); A0A453P406 (RRM domain-containing protein); A0A453PV00 (SNRNP27 domain-containing protein); A0A453QDH5 (Uncharacterized protein); A0A453QLN7 (Uncharacterized protein); A0A453QU93 (MPN domain-containing protein); A0A453R8X1 (Uncharacterized protein); A0A453RXN0 (Sm-like protein LSM2); A0A453SBN0 (Sm domain-containing protein); A0A453SG61 (Tr-type G domain-containing protein); A0A453T3E8 (WD_REPEATS_REGION domain-containing protein)
U4/U6 x U5 tri-snRNP complex, and snRNP Sm proteins: A0A452XEP7 (WD_REPEATS_REGION domain-containing protein); A0A452YKG4 (Uncharacterized protein); LSM5 (U6 snRNA-associated Sm-like protein LSm5); A0A452ZIT9 (Uncharacterized protein); A0A452ZSX3 (Nop domain-containing protein); A0A452ZZT1 (Uncharacterized protein); LSM8 (U6 snRNA-associated Sm-like protein LSm8); A0A453B4T0 (WD_REPEATS_REGION domain-containing protein); A0A453BNH2 (Prp31_C domain-containing protein); A0A453BVC1 (Sm domain-containing protein); A0A453DAP9 (Sm domain-containing protein); A0A453DFY1 (Uncharacterized protein); A0A453DHR5 (Uncharacterized protein); A0A453ECN1 (Uncharacterized protein); LSM4 (U6 snRNA-associated Sm-like protein LSm4); LSM3 (U6 snRNA-associated Sm-like protein LSm3); A0A453GUX0 (Small nuclear ribonucleoprotein Sm D2); A0A453H6K7 (Uncharacterized protein); A0A453I026 (WD_REPEATS_REGION domain-containing protein); A0A453J3B5 (Uncharacterized protein); A0A453J3U1 (Uncharacterized protein); A0A453KHT4 (Uncharacterized protein); A0A453KQ35 (MPN domain-containing protein); A0A453KR60 (Uncharacterized protein); A0A453M7W8 (Peptidyl-prolyl cis-trans isomerase); A0A453M8U2 (Uncharacterized protein); A0A453MJ40 (WD_REPEATS_REGION domain-containing protein); A0A453MSA0 (Uncharacterized protein); A0A453N0H7 (Uncharacterized protein); A0A453N3P1 (Small nuclear ribonucleoprotein E); A0A453NIJ6 (Sm domain-containing protein); A0A453P254 (Uncharacterized protein); A0A453PV00 (SNRNP27 domain-containing protein); A0A453QDH5 (Uncharacterized protein); A0A453QLN7 (Uncharacterized protein); A0A453QU93 (MPN domain-containing protein); A0A453R8X1 (Uncharacterized protein); A0A453RXN0 (Sm-like protein LSM2); A0A453SBN0 (Sm domain-containing protein); A0A453SG61 (Tr-type G domain-containing protein)
U4/U6 x U5 tri-snRNP complex, and snRNP Sm proteins: A0A452XEP7 (WD_REPEATS_REGION domain-containing protein); LSM5 (U6 snRNA-associated Sm-like protein LSm5); A0A452ZIT9 (Uncharacterized protein); A0A452ZSX3 (Nop domain-containing protein); A0A452ZZT1 (Uncharacterized protein); LSM8 (U6 snRNA-associated Sm-like protein LSm8); A0A453BNH2 (Prp31_C domain-containing protein); A0A453BVC1 (Sm domain-containing protein); A0A453DAP9 (Sm domain-containing protein); A0A453DFY1 (Uncharacterized protein); A0A453DHR5 (Uncharacterized protein); A0A453ECN1 (Uncharacterized protein); LSM4 (U6 snRNA-associated Sm-like protein LSm4); LSM3 (U6 snRNA-associated Sm-like protein LSm3); A0A453GUX0 (Small nuclear ribonucleoprotein Sm D2); A0A453H6K7 (Uncharacterized protein); A0A453I026 (WD_REPEATS_REGION domain-containing protein); A0A453J3B5 (Uncharacterized protein); A0A453J3U1 (Uncharacterized protein); A0A453KHT4 (Uncharacterized protein); A0A453KQ35 (MPN domain-containing protein); A0A453M7W8 (Peptidyl-prolyl cis-trans isomerase); A0A453M8U2 (Uncharacterized protein); A0A453MSA0 (Uncharacterized protein); A0A453N0H7 (Uncharacterized protein); A0A453N3P1 (Small nuclear ribonucleoprotein E); A0A453NIJ6 (Sm domain-containing protein); A0A453PV00 (SNRNP27 domain-containing protein); A0A453QDH5 (Uncharacterized protein); A0A453QLN7 (Uncharacterized protein); A0A453RXN0 (Sm-like protein LSM2); A0A453SBN0 (Sm domain-containing protein); A0A453SG61 (Tr-type G domain-containing protein)
U4/U6 x U5 tri-snRNP complex, and Sm-like protein Lsm7: A0A452XEP7 (WD_REPEATS_REGION domain-containing protein); LSM5 (U6 snRNA-associated Sm-like protein LSm5); A0A452ZSX3 (Nop domain-containing protein); LSM8 (U6 snRNA-associated Sm-like protein LSm8); A0A453BVC1 (Sm domain-containing protein); A0A453DAP9 (Sm domain-containing protein); A0A453DFY1 (Uncharacterized protein); LSM4 (U6 snRNA-associated Sm-like protein LSm4); LSM3 (U6 snRNA-associated Sm-like protein LSm3); A0A453GUX0 (Small nuclear ribonucleoprotein Sm D2); A0A453H6K7 (Uncharacterized protein); A0A453I026 (WD_REPEATS_REGION domain-containing protein); A0A453J3U1 (Uncharacterized protein); A0A453KQ35 (MPN domain-containing protein); A0A453M7W8 (Peptidyl-prolyl cis-trans isomerase); A0A453M8U2 (Uncharacterized protein); A0A453MSA0 (Uncharacterized protein); A0A453N3P1 (Small nuclear ribonucleoprotein E); A0A453NIJ6 (Sm domain-containing protein); A0A453QLN7 (Uncharacterized protein); A0A453RXN0 (Sm-like protein LSM2); A0A453SBN0 (Sm domain-containing protein); A0A453SG61 (Tr-type G domain-containing protein)
Sm domain, and SART-1 family: LSM5 (U6 snRNA-associated Sm-like protein LSm5); A0A452ZSX3 (Nop domain-containing protein); LSM8 (U6 snRNA-associated Sm-like protein LSm8); A0A453BVC1 (Sm domain-containing protein); A0A453DAP9 (Sm domain-containing protein); LSM4 (U6 snRNA-associated Sm-like protein LSm4); LSM3 (U6 snRNA-associated Sm-like protein LSm3); A0A453GUX0 (Small nuclear ribonucleoprotein Sm D2); A0A453M7W8 (Peptidyl-prolyl cis-trans isomerase); A0A453M8U2 (Uncharacterized protein); A0A453N3P1 (Small nuclear ribonucleoprotein E); A0A453NIJ6 (Sm domain-containing protein); A0A453QLN7 (Uncharacterized protein); A0A453RXN0 (Sm-like protein LSM2); A0A453SBN0 (Sm domain-containing protein); A0A453SG61 (Tr-type G domain-containing protein)
U6 snRNP, and snRNP Sm proteins: LSM5 (U6 snRNA-associated Sm-like protein LSm5); LSM8 (U6 snRNA-associated Sm-like protein LSm8); A0A453BVC1 (Sm domain-containing protein); A0A453DAP9 (Sm domain-containing protein); LSM4 (U6 snRNA-associated Sm-like protein LSm4); LSM3 (U6 snRNA-associated Sm-like protein LSm3); A0A453GUX0 (Small nuclear ribonucleoprotein Sm D2); A0A453N3P1 (Small nuclear ribonucleoprotein E); A0A453NIJ6 (Sm domain-containing protein); A0A453RXN0 (Sm-like protein LSM2); A0A453SG61 (Tr-type G domain-containing protein)
U6 snRNP: LSM5 (U6 snRNA-associated Sm-like protein LSm5); LSM8 (U6 snRNA-associated Sm-like protein LSm8); A0A453BVC1 (Sm domain-containing protein); LSM3 (U6 snRNA-associated Sm-like protein LSm3); A0A453RXN0 (Sm-like protein LSM2)
Mixed, incl. PROCN domain, and Brr2, N-terminal helicase PWI domain: A0A452XEP7 (WD_REPEATS_REGION domain-containing protein); A0A453H6K7 (Uncharacterized protein); A0A453J3U1 (Uncharacterized protein); A0A453KQ35 (MPN domain-containing protein); A0A453MSA0 (Uncharacterized protein)
Mitochondrial RNA 3-end processing: A0A453BK48 (S1 motif domain-containing protein); A0A453C4R2 (Uncharacterized protein); A0A453K7N5 (Uncharacterized protein); A0A453LSJ5 (Helicase C-terminal domain-containing protein); A0A453P3J5 (Uncharacterized protein)
Mixed, incl. SART-1 family, and Prp31 C-terminal: A0A452ZZT1 (Uncharacterized protein); A0A453BNH2 (Prp31_C domain-containing protein); A0A453DHR5 (Uncharacterized protein); A0A453ECN1 (Uncharacterized protein); A0A453J3B5 (Uncharacterized protein); A0A453KHT4 (Uncharacterized protein)
Mixed, incl. PROCN domain, and Brr2, N-terminal helicase PWI domain: A0A452YKG4 (Uncharacterized protein); A0A453KR60 (Uncharacterized protein); A0A453MJ40 (WD_REPEATS_REGION domain-containing protein); A0A453QU93 (MPN domain-containing protein); A0A453R8X1 (Uncharacterized protein)
Mixed, incl. Ubiquitin-like modifier Hub1/Ubl5, and Dim1 family: A0A453GD95 (PRP8_domainIV domain-containing protein); A0A453HDS6 (Uncharacterized protein); A0A453HRM5 (Ubiquitin-like domain-containing protein); A0A453IMY8 (Uncharacterized protein); A0A453JMU5 (DUF1618 domain-containing protein)
Mixed, incl. U2 snRNP, and SWAP/Surp: A0A452Y114 (Uncharacterized protein); A0A452YBZ1 (Uncharacterized protein); A0A452YKR6 (RRM domain-containing protein); A0A452YP16 (Uncharacterized protein); A0A452Z6A0 (RRM domain-containing protein); A0A452ZLP3 (Uncharacterized protein); A0A453B432 (Small nuclear ribonucleoprotein G); A0A453BKR0 (CPSF_A domain-containing protein); A0A453BL75 (Small nuclear ribonucleoprotein-associated protein); A0A453BPV6 (Uncharacterized protein); A0A453C6L9 (Uncharacterized protein); A0A453CBA4 (Uncharacterized protein); A0A453D404 (Uncharacterized protein); A0A453E1S4 (Uncharacterized protein); A0A453FCJ7 (Matrin-type domain-containing protein); A0A453GRT2 (Uncharacterized protein); A0A453HQY5 (DEAD domain-containing protein); A0A453I834 (Uncharacterized protein); A0A453I8C1 (Uncharacterized protein); A0A453IG03 (Matrin-type domain-containing protein); A0A453J894 (Small nuclear ribonucleoprotein Sm D2); A0A453JC15 (Uncharacterized protein); A0A453JD90 (Small nuclear ribonucleoprotein Sm D3); A0A453JFB2 (Uncharacterized protein); A0A453JIH9 (TOG domain-containing protein); A0A453M7N8 (RRM domain-containing protein); A0A453MIW1 (Uncharacterized protein); A0A453N6W0 (Uncharacterized protein); A0A453N8U0 (CPSF_A domain-containing protein); A0A453NAU4 (TOG domain-containing protein); A0A453NGG4 (PSP domain-containing protein); A0A453NHW1 (Uncharacterized protein); A0A453NVH4 (zf-U1 domain-containing protein); A0A453Q5M9 (Uncharacterized protein); A0A453Q677 (PSP domain-containing protein); A0A453RYS3 (Small nuclear ribonucleoprotein E); A0A453S4C8 (Uncharacterized protein); A0A453S8S6 (Uncharacterized protein); A0A453SUR4 (Uncharacterized protein); A0A453T314 (Sm domain-containing protein); A0A453T397 (Uncharacterized protein); A0A453TDJ3 (PSP domain-containing protein)
U2 snRNP, and snRNA binding: A0A452Y114 (Uncharacterized protein); A0A452YBZ1 (Uncharacterized protein); A0A452YKR6 (RRM domain-containing protein); A0A452Z6A0 (RRM domain-containing protein); A0A452ZLP3 (Uncharacterized protein); A0A453B432 (Small nuclear ribonucleoprotein G); A0A453BKR0 (CPSF_A domain-containing protein); A0A453BL75 (Small nuclear ribonucleoprotein-associated protein); A0A453BPV6 (Uncharacterized protein); A0A453C6L9 (Uncharacterized protein); A0A453D404 (Uncharacterized protein); A0A453E1S4 (Uncharacterized protein); A0A453FCJ7 (Matrin-type domain-containing protein); A0A453GRT2 (Uncharacterized protein); A0A453I834 (Uncharacterized protein); A0A453I8C1 (Uncharacterized protein); A0A453IG03 (Matrin-type domain-containing protein); A0A453J894 (Small nuclear ribonucleoprotein Sm D2); A0A453JD90 (Small nuclear ribonucleoprotein Sm D3); A0A453JFB2 (Uncharacterized protein); A0A453JIH9 (TOG domain-containing protein); A0A453M7N8 (RRM domain-containing protein); A0A453MIW1 (Uncharacterized protein); A0A453N6W0 (Uncharacterized protein); A0A453N8U0 (CPSF_A domain-containing protein); A0A453NAU4 (TOG domain-containing protein); A0A453NGG4 (PSP domain-containing protein); A0A453NHW1 (Uncharacterized protein); A0A453NVH4 (zf-U1 domain-containing protein); A0A453Q5M9 (Uncharacterized protein); A0A453Q677 (PSP domain-containing protein); A0A453RYS3 (Small nuclear ribonucleoprotein E); A0A453S4C8 (Uncharacterized protein); A0A453S8S6 (Uncharacterized protein); A0A453SUR4 (Uncharacterized protein); A0A453T314 (Sm domain-containing protein); A0A453TDJ3 (PSP domain-containing protein)
